MapMan bin: Protein translocation > mitochondrion > inner mitochondrion membrane TIM translocation system > component Pam16
Species: Ceratophyllum demersum
Database: MapMan bin assignment (PLAZA 5.0)
Identifier: 23.2.3.1
Parent bin: Protein translocation > mitochondrion > inner mitochondrion membrane TIM translocation system

Genes assigned to this bin (3):
- CDE04G1966
- CDE10G0459
- CDE11G1259
